One subsystem of EMBL GEMs Lacimicrobium alkaliphilum YelD216, a genome-scale metabolic model of Lacimicrobium alkaliphilum YelD216: 3 reactions and 1 gene.
The model file names no subsystems; reactions are grouped by the subsystem or pathway that their identifiers have in BiGG, VMH, KEGG or MetaCyc, so a group may be only a fragment of its pathway.

1. Mannase
   H2O + Mannotetraose → D-Mannose + Mannotriose (beta-1,4)  (cytosol)
   Genes: WP_062482817.1

2. Mannase
   H2O + Mannotriose (beta-1,4) → D-Mannose + Mannobiose (beta-1,4)  (cytosol)
   Genes: WP_062482817.1

3. Mannase
   H2O + Mannobiose (beta-1,4) → 2 D-Mannose  (cytosol)
   Genes: WP_062482817.1

Subsystem: Mannan Metabolism